Organism: Oryza punctata
Source: OpunctataCyc enzyme list, placed on PMN pathways by enzyme name (computationally predicted pathway/genome database)

Reaction steps:
1. baicalin + H2O => baicalein + D-glucopyranuronate (EC 3.2.1.167)
   no enzyme is linked to this step in the database
2. baicalein + hydrogen peroxide => 6,7-dehydrobaicalein + 2 H2O (EC 1.11.1.7)
   enzyme: baicalein peroxidase, encoded by OPUNC01G30600, OPUNC06G22900

Genes (2): OPUNC01G30600, OPUNC06G22900

The pathway described above is: baicalein degradation (hydrogen peroxide detoxification)

Identifier: PWY-7214
Pathway class: Phenylpropanoid Derivative Degradation; Reactive Oxygen Species Degradation
Linked pathways: baicalin -> baicalein metabolism
Expected taxonomic range: Viridiplantae
Expected taxonomic range: Viridiplantae
References: PMID 12232215, 2152793, 20870416, 8593473, 10858442, 9575222, 10473572, 2643477

Summary (from the reference record of this pathway):
The degradation of baicalein, a main flavone found in the genus Scutellaria, is part of a novel and rapid detoxification process of hydrogen peroxide generated in oxidative bursts. Oxidative bursts are caused by mechanical damage or pathogen attacks and constitute a first response in plant defense [PMID 12232215]. Reactive oxygen species (ROS) are known to inhibit spore germination of fungal pathogens and are generally recognized for lowering pathogen viability. However, if not maintained at a non-lethal level hydrogen peroxide may cause irreparable oxidative damage to its host. Except for the hypersensitive response, which causes the death of host cells and creates a barrier against pathogens [PMID 2152793], plants need to keep a low level of ROS through the enzymatic action of peroxidases and catalases [PMID 20870416]. The first step in the pathway is the deglucuronidation of baicalin to baicalein catalyzed by the baicalin β-D-glucuronidase (baicalinase) (see baicalein metabolism), [PMID 8593473], [PMID 10858442]. This reaction produces baicalein which is an potent antifungal and antiviral agent. In addition baicalein is, besides luteolin, also the only substrate for anionic cell-wall associated peroxidases which catalyze its oxidation to 6,7-dehydrobaicalein. Three baicalein specific peroxidases have been cloned and characterized to date [PMID 9575222] [PMID 10473572]. Peroxidase 1 is special in a sense that, upon stress, it not only acts as an enzyme but also as an structural protein that covalently cross-links with lignincellulose and in doing so reinforces the stability of the cell wall. In the presence of hydrogen peroxide peroxidase 1 becomes insoluble, hence, acts like defense-related structural proteins (extensins and proline-rich proteins) [PMID 2643477]. This reaction is catalyzed by peroxidase itself and efficiently consummates hydrogen peroxide. The other two baicalein specific peroxidases (peroxidase 2 and 3) remain soluble upon stress, hence act not as structural proteins but also efficiently detoxify hydrogen peroxide. The pathway is activated in a short time after exposure to stress. It was proposed that the constitutive presence of the peroxidases and the substrates, i.e. baicalein allow for such a rapid response as the peroxidases are not up-regulated under stress [PMID 10473572].
